Cell cycle organisation > cytokinesis > phragmoplast disassembly > NACK-PQR signalling pathway > MAPKK-kinase (NPK/ANP)
Quercus lobata, MapMan bin assignment (PLAZA 5.0)

Identifier: 13.4.4.1.2
Parent bin: Cell cycle organisation > cytokinesis > phragmoplast disassembly > NACK-PQR signalling pathway

Genes assigned to this bin (2):
- NP2 (NPK1-related protein kinase 2)
- QL06p003640
